# Cell wall organisation > cell wall proteins > hydroxyproline-rich glycoprotein activities > proline-rich protein activities

Organism: Manihot esculenta
Source: MapMan bin assignment (MapMan store resource 540)

Cell wall organisation > cell wall proteins > hydroxyproline-rich glycoprotein activities > proline-rich protein activities > glycoprotein (3):
LOC110612834, LOC110616785, manes.01g222500

Identifier: 21.4.1.2
Parent bin: Cell wall organisation > cell wall proteins > hydroxyproline-rich glycoprotein activities
Child terms with annotated genes: Cell wall organisation > cell wall proteins > hydroxyproline-rich glycoprotein activities > proline-rich protein activities > glycoprotein (3)
